Lanosterol biosynthesis in Monilinia vaccinii-corymbosi

Class: Terpene metabolism. Proteins placed by automatic annotation (unreviewed entries).

Sub-pathway: lanosterol from farnesyl diphosphate
Step 1 of 3: squalene synthase (EC 2.5.1.21). Genes: DSL72_001740 (A0A8A3PAA2)
  2 (2E,6E)-farnesyl diphosphate + NADH + H(+) = squalene + 2 diphosphate + NAD(+) [RHEA:32299]
  2 (2E,6E)-farnesyl diphosphate + NADPH + H(+) = squalene + 2 diphosphate + NADP(+) [RHEA:32295]
Step 2 of 3: squalene monooxygenase (EC 1.14.14.17). Genes: DSL72_000498 (A0A8A3P9L3)
  squalene + reduced [NADPH--hemoprotein reductase] + O2 = (S)-2,3-epoxysqualene + oxidized [NADPH--hemoprotein reductase] + H2O + H(+) [RHEA:25282]
